Tube1
Organism: Rattus norvegicus (translated from human by orthology)
Evidence: text mining, prediction, high-throughput screens or automatic expansion of pathway diagrams; not curated as such by hand
Identifier: D3ZRL5

Text-mined or predicted regulation:
- Transcription factors without a cited paper, each regulates transcription of Tube1: A0A8I5ZMQ8, E2f4, Ets1, Foxa1, Gata2, Gata3, Prdm14, Tfap2c [PAZAR, DoRothEA confidence D]